reactive oxygen species degradation

Organism: Eucalyptus grandis
Source: EgrandisCyc enzyme list, placed on PMN pathways by enzyme name (computationally predicted pathway/genome database)

Identifier: DETOX1-PWY-1
Synonyms: removal of superoxide radicals
Pathway class: Reactive Oxygen Species Degradation
Sub-pathways: superoxide radicals degradation
Evidence in the reference record: computational

Steps:
[superoxide radicals degradation]
1. 2 superoxide + 2 H+ => hydrogen peroxide + dioxygen (EC 1.15.1.1; SUPEROX-DISMUT-RXN; location: periplasm (sensu Gram-negative Bacteria), cytosol)
   enzyme: superoxide dismutase, encoded by Eucgr.H01344, Eucgr.G02584, Eucgr.G03132, Eucgr.A02950, Eucgr.A02107, Eucgr.B03930, Eucgr.B01760, Eucgr.J00124, Eucgr.L03200, Eucgr.C04227, Eucgr.K00110, Eucgr.H04426
2. 2 hydrogen peroxide => 2 H2O + dioxygen (EC 1.11.1.6, 1.11.1.21; CATAL-RXN; location: periplasm (sensu Gram-negative Bacteria), cytosol)
   enzyme: catalase, encoded by Eucgr.L01419, Eucgr.F03561, Eucgr.F01777, Eucgr.F03557, Eucgr.F01776, Eucgr.F01775
3. hydrogen peroxide + Fe2+ => hydroxyl radical + OH- + Fe3+ (RXN-12540; spontaneous)
   follows step 1
4. 2 glutathione + hydrogen peroxide => glutathione disulfide + 2 H2O (EC 1.11.1.9; GLUTATHIONE-PEROXIDASE-RXN)
   enzyme: glutathione peroxidase, encoded by Eucgr.H01518, Eucgr.A00055, Eucgr.A00257, Eucgr.D01856, Eucgr.D01857, Eucgr.E00579, Eucgr.C02602, Eucgr.K01232, Eucgr.K01231, Eucgr.K03389
   follows step 1

Genes (28): Eucgr.H01344, Eucgr.G02584, Eucgr.G03132, Eucgr.A02950, Eucgr.A02107, Eucgr.B03930, Eucgr.B01760, Eucgr.J00124, Eucgr.L03200, Eucgr.C04227, Eucgr.K00110, Eucgr.H04426, Eucgr.L01419, Eucgr.F03561, Eucgr.F01777, Eucgr.F03557, Eucgr.F01776, Eucgr.F01775, Eucgr.H01518, Eucgr.A00055, Eucgr.A00257, Eucgr.D01856, Eucgr.D01857, Eucgr.E00579, Eucgr.C02602, Eucgr.K01232, Eucgr.K01231, Eucgr.K03389
